Pathway: Glycerophospholipid metabolism - Proteiniphilum propionicum
KEGG pathway proj00564
Organism: Proteiniphilum propionicum (Prokaryotes > Bacteria > Bacteroidota > Proteiniphilum)
Derived from the reference map by orthology, which does not show that the pathway is active here.
Only part of this genome's gene assignments is listed here.
Class: Metabolism > Lipid metabolism

Reactions
- CDP-diacylglycerol => Phosphatidylserine. CDP-diacylglycerol + L-Serine <=> CMP + Phosphatidylserine (R01800, EC 2.7.8.8). Catalysed by CDP-diacylglycerol---serine O-phosphatidyltransferase: pssA (KDN43_00220).
- Phosphatidylglycerol => Cardiolipin. 2 Phosphatidylglycerol <=> Cardiolipin + Glycerol (R07390, EC 2.7.8.-). Catalysed by cardiolipin synthase A/B: cls (KDN43_16165).
